Organism: Homo sapiens
Evidence: text mining, prediction, high-throughput screens or automatic expansion of pathway diagrams; not curated as such by hand

Text-mined or predicted regulation:
- KIT (Mast/stem cell growth factor receptor Kit) acts on [this gene product] [REACH; PMID 29910466]
- Transcription factors without a cited paper, each regulates transcription of [this gene product]: ASCL1 [ReMap, DoRothEA confidence D]; CEBPA, CTCF, E2F4, FOXP1, HNF4A, PRDM14, SOX2, STAT1, TAL1 [PAZAR, DoRothEA confidence D]
- Phosphorylation at Tyr369 by KIT [REACH; PMID 29910466]
- Phosphorylation at Tyr487 by KIT [REACH; PMID 29910466]
- Phosphorylation at Tyr543 by KIT [REACH; PMID 29910466]

Intercellular roles and location: plasma membrane, transmembrane, transporter

Target: XKR5
Identifier: Q6UX68
Protein name: XK-related protein 5